Organism: Olea europaea var. sylvestris
Source: Oeuropaea_sylvestrisCyc enzyme list, placed on PMN pathways by enzyme name (computationally predicted pathway/genome database)

Reactions in order:
1. a long-chain fatty acyl-[acyl-carrier protein] + malonyl-CoA + a reduced two electron carrier + H+ => a terminal olefin + 2 CO2 + a soluble [acyl-carrier protein] + coenzyme A + an oxidized electron carrier (EC 2.3.1)
   enzyme: fatty-acyl-[acp] elongase/decarboxylase, encoded by Oeu063761.1, Oeu014059.1

Genes (2): Oeu063761.1, Oeu014059.1

This is the pathway terminal olefins biosynthesis II

Identifier: PWY-7029
Synonyms: 1-alkenes biosynthesis II
Pathway class: Alkene Biosynthesis
Evidence in the reference record: computational

Summary (from the reference record of this pathway):
General Background Organisms produce hydrocarbons of different types by different mechanisms. Several mechanisms have been described for the production of hydrocarbons from fatty acids or their intermediates, including synthesis of alkanes from fatty aldehydes by decarbonylation (see alkane biosynthesis I and alkane biosynthesis II), synthesis of long-chain olefins by head-to head condensation of fatty acids (see for example hentriaconta-3,6,9,12,15,19,22,25,28-nonaene biosynthesis), and production of alkenes from fatty acids by decarboxylation (see terminal olefins biosynthesis I and terminal olefins biosynthesis II). 1-Alkenes are acyclic hydrocarbons with a single carbon-carbon double bond at the very end of the molecule. Terminal olefins are similar, but may contain additional double bonds throughout the molecule. They are natural products that have important industrial applications as both fuels and chemicals. 1-Alkenes have been reported to occur in both prokaryotes eukaryotes, and are produced by several mechanisms. One such mechanism is the decarbonylation of unsaturated fatty aldehydes [PMID 17731762, 3343228]. However, in some cases the alkenes are synthesized by decarboxylation of free fatty acids. Examples are 1-pentadecene in beetles of the genus Tribolium, 1-heptadecene and related higher unsaturated polyenes in plants such as Carthamus tinctorius [PMID 2583180, 3816783], and C23-C33 dienes and trienes in the green microalga Botryococcus braunii BOT88-2. About This Pathway The locations of double bonds and the stereochemistry of the n-alkadienes produced by the green algae Botryococcus braunii BOT88-2 resemble that of oleate, suggesting that oleate is the direct precursor of the n-alkadienes. Oleate is first extended by successive addition of C2 units derived from malonyl Co-A. Once the appropriate chain length is attained, the compound is decarboxylated and released from the complex. This system that has been named the elongation-decarboxylation mechanism. An isomerization system in Botryococcus braunii converts oleate to elaidate, resulting in production of both cis and trans dienes [PMID 12405558]. The cyanobacterium Synechococcus sp. PCC 7002 produces several terminal olefins [PMID 17731762], the major ones being 1-nonadecene and 1,14-nonadecadiene, although 1-octadecene and an unspecified form of octadecadiene are also formed [PMID 21531827]. These terminal olefins are produced from fatty-acyl-[acp] molecules that are one carbon shorter than the olefins in the same elongation-decarboxylation process that has been described in Botryococcus braunii. In Synechococcus sp. PCC 7002 this transformation is catalyzed by a single large polyketide synthase (PKS) that is encoded by the ols gene [PMID 21531827]. The synthase, which includes eight domains, catalyzes the transfer of the activated fatty acyl from a free carrier protein to an internal acyl-carrier protein module. Once loaded, a central extension module adds two carbons from malonyl-coenzyme A to the acyl-substrate (the third carbon is released as a CO2 molecule) and reduces the β-keto group to a β-hydroxyl. The β-hydroxyl group is activated via sulfation, and subsequently dehydrated, decarboxylated, and finally cleaved off as a terminal olefin [PMID 21531827].
